# RNA processing > organelle machinery > pre-mRNA splicing > plastidial RNA splicing > splicing factor (HPE1)

Organism: Lupinus albus
Source: MapMan bin assignment (PLAZA 5.0)

Genes assigned to this bin (1):
- Lalb_Chr05g0217211

Identifier: 16.11.4.1.6
Parent bin: RNA processing > organelle machinery > pre-mRNA splicing > plastidial RNA splicing
